Organism: Mus musculus (translated from human by orthology)
Modification: phosphorylation
Evidence: text mining, prediction, high-throughput screens or automatic expansion of pathway diagrams; not curated as such by hand; the effect may be indirect

Proteins and sites reported downstream:
Tnk2: Tyr284 [Sparser; PMID 23597703]; Tyr518 [Sparser; PMID 23597703]; Tyr533 [Sparser; PMID 23597703]; Tyr874 [Sparser; PMID 23597703]

Upstream protein: Tyr
Protein name: Tyrosinase